Bacterial secretion system - Microcaldota archaeon
KEGG pathway marv03070
Organism: Microcaldota archaeon (Prokaryotes > Archaea > Microcaldota > unclassified Microcaldota)
The steps and any description are KEGG's general ones. This genome's genes are matched to them by orthology.
Only part of this genome's gene assignments is listed here.
Class: Environmental Information Processing > Membrane transport

[Genes]
* ARM1_0462: preprotein translocase subunit SecY [K03076]
* ARM1_0264: signal recognition particle subunit SRP54 [K03106; EC 3.6.5.4]
* ARM1_0032: fused signal recognition particle receptor [K03110]
